Organism: Glycine max
Source: MapMan bin assignment (MapMan store resource 533)

Genes assigned to this bin (7):
LOC100781806, LOC100792137, LOC100803483, LOC100805114, LOC100809394, LOC100812565, LOC100818509

MapMan bin: Carbohydrate metabolism > nucleotide sugar biosynthesis > UDP-D-glucose 4-epimerase
Identifier: 3.13.8
Parent bin: Carbohydrate metabolism > nucleotide sugar biosynthesis
